# Oxidative phosphorylation - Levilactobacillus suantsaii
KEGG pathway lsua00190
Organism: Levilactobacillus suantsaii (Prokaryotes > Bacteria > Bacilli > Levilactobacillus)
Projected from a reference pathway through KEGG orthologs, so not all of it need apply to this organism.
Only part of this genome's gene assignments is listed here.
Class: Metabolism > Energy metabolism

Genes:
- H3M12_06960: cytochrome ubiquinol oxidase subunit I [K00425; EC 7.1.1.7]
- cydB (H3M12_06965): cytochrome d ubiquinol oxidase subunit II [K00426; EC 7.1.1.7]
- H3M12_07160: HAD-IC family P-type ATPase [K01535; EC 7.1.2.1]
- atpB (H3M12_11030): F-type H+-transporting ATPase subunit a [K02108]
- atpF (H3M12_11020): F-type H+-transporting ATPase subunit b [K02109]
- atpE (H3M12_11025): F-type H+-transporting ATPase subunit c [K02110]
- H3M12_11010: F0F1 ATP synthase subunit alpha [K02111; EC 7.1.2.2, 7.2.2.1]
- atpD (H3M12_11000): F0F1 ATP synthase subunit beta [K02112; EC 7.1.2.2, 7.2.2.1]
- H3M12_04780: NAD(P)/FAD-dependent oxidoreductase [K03885; EC 1.6.5.9]
- H3M12_09145: manganese-dependent inorganic pyrophosphatase [K15986; EC 3.6.1.1]

Modules complete in this genome:
- F-type ATPase, prokaryotes and chloroplasts (M00157)
